A KEGG organism pathway
Organism: Marichromatium purpuratum (Prokaryotes > Bacteria > other Gammaproteobacteria > Marichromatium)
Projected from a reference pathway through KEGG orthologs, so not all of it need apply to this organism.
Only part of this genome's gene assignments is listed here.

Reaction sequence 1
1. D-Glucose 1-phosphate => dTDP-glucose. dTTP + D-Glucose 1-phosphate <=> Diphosphate + dTDP-glucose (R02328, EC 2.7.7.24). Catalysed by glucose-1-phosphate thymidylyltransferase: MARPU_12345.
2. dTDP-glucose => dTDP-4-oxo-6-deoxy-D-glucose. dTDP-glucose <=> dTDP-4-oxo-6-deoxy-D-glucose + H2O (R06513, EC 4.2.1.46). Catalysed by dTDP-glucose 4,6-dehydratase: MARPU_12350.
3. dTDP-4-oxo-6-deoxy-D-glucose <=> dTDP-4-dehydro-beta-L-rhamnose (R06514, EC 5.1.3.13). Catalysed by dTDP-4-dehydrorhamnose 3,5-epimerase: MARPU_09200, MARPU_12340.
4. dTDP-4-dehydro-beta-L-rhamnose => dTDP-L-rhamnose. dTDP-L-rhamnose + NADP+ <=> dTDP-4-dehydro-beta-L-rhamnose + NADPH + H+ (R02777, EC 1.1.1.133). Catalysed by dTDP-4-dehydrorhamnose reductase: MARPU_12335.

Further reactions
- D-Glucose 1-phosphate <=> D-Glucose 6-phosphate (R08639, EC 5.4.2.2). Catalysed by phosphoglucomutase: MARPU_03330.
- 1D-myo-Inositol 3-phosphate => myo-Inositol. 1D-myo-Inositol 3-phosphate + H2O <=> myo-Inositol + Orthophosphate (R01187, EC 3.1.3.25). Catalysed by myo-inositol-1(or 4)-monophosphatase: MARPU_10280, MARPU_13680.
- D-Glucose => D-Glucose 6-phosphate. ATP + D-Glucose <=> ADP + D-Glucose 6-phosphate (R00299, EC 2.7.1.2). Catalysed by glucokinase: MARPU_02430.

This pathway is Streptomycin biosynthesis - Marichromatium purpuratum.
KEGG pathway mpur00521
Class: Metabolism > Biosynthesis of other secondary metabolites

Streptomycin is an aminocyclitol-aminoglycoside antibiotic produced by Streptomyces griseus. Streptomycin consists of aminocyclitol (streptidine), 6-deoxyhexose (streptose), and N-methyl-L-glucosamine moieties, which are formed by independent biosynthetic pathways. All of the moieties are derived from D-glucose. The streptidine moiety is synthesized via myo-inositol, which is then oxidized at C-1 and transaminated to give scyllo-inosamine. After phosphorylation, the compound is transamidinated by arginine. The same procedure is repeated at the C-3 position. The streptose moiety is made from D-glucose via a dTDP-glucose pathway. The exact biosynthetic route for the N-methyl-L-glucosamine moiety is unknown, though the biosynthetic gene cluster have been proposed.

Modules complete in this genome
- dTDP-L-Rha biosynthesis, Glc-1P => dTDP-L-Rha (M00793)
